Lysine biosynthesis in Allorhizobium ampelinum S4

Genome GCF_000016285.1 (Alphaproteobacteria); 12 of 12 orthologous groups present.

- MetL1, Aspartate kinase (COG0527; EC 2.7.2.4): AVI_RS15645 (WP_015917270.1, 424 aa)
- Asd, Aspartate-semialdehyde dehydrogenase (COG0136; EC 1.2.1.11): AVI_RS17260 (WP_015917578.1, 344 aa)
- DapA, 4-hydroxy-tetrahydrodipicolinate synthase (COG0329; EC 4.3.3.7): AVI_RS00330 (WP_012654554.1, 315 aa), AVI_RS05640 (WP_015915447.1, 294 aa), AVI_RS18215 (WP_041698795.1, 312 aa), AVI_RS19820 (WP_012653916.1, 313 aa), AVI_RS20360 (WP_012654024.1, 301 aa), AVI_RS20850 (WP_049777358.1, 305 aa), AVI_RS26740 (WP_015918384.1, 303 aa)
- DapB, 4-hydroxy-tetrahydrodipicolinate reductase (COG0289; EC 1.17.1.8): AVI_RS00990 (WP_012654679.1, 270 aa)
- DapD, Tetrahydrodipicolinate N-succinyltransferase (COG2171; EC 2.3.1.117): AVI_RS01925 (WP_015914758.1, 285 aa)
- AbgB, N-acetyldiaminopimelate deacetylase (COG1473; EC 3.5.1.47): AVI_RS12270 (WP_015916646.1, 387 aa), AVI_RS15275 (WP_015917202.1, 387 aa), AVI_RS16060 (WP_015917349.1, 387 aa), AVI_RS17300 (WP_041697289.1, 387 aa), AVI_RS17490 (WP_012653463.1, 478 aa), AVI_RS18240 (WP_012653609.1, 403 aa), AVI_RS26585 (WP_015918354.1, 397 aa)
- DapF, Diaminopimelate epimerase (COG0253; EC 5.1.1.7): AVI_RS16600 (WP_015917453.1, 303 aa)
- LysA, Diaminopimelate decarboxylase (COG0019; EC 4.1.1.20): AVI_RS15025 (WP_015917152.1, 377 aa), AVI_RS15885 (WP_015917314.1, 423 aa), AVI_RS20450 (WP_234895224.1, 434 aa), AVI_RS20930 (WP_012654137.1, 365 aa)
- ARO8, 2-aminoadipate aminotransferase (COG1167; EC 2.6.1.39): AVI_RS07420 (WP_015915783.1, 474 aa), AVI_RS11730 (WP_015916567.1, 467 aa), AVI_RS27985 (WP_015918619.1, 467 aa)
- LysX, LysW-2-aminoadipate ligase (COG0189; EC 6.3.2.43): AVI_RS01485 (WP_012654773.1, 315 aa)
- Lys2b, 2-aminoadipate reductase (COG3320; EC 1.2.1.31): AVI_RS04870 (WP_015915300.1, 382 aa), AVI_RS26945 (WP_015918424.1, 1506 aa)
- Saccharopine reductase, EC 1.5.1.10 (COG1748): AVI_RS12815 (WP_015916747.1, 373 aa), AVI_RS20935 (WP_012654138.1, 413 aa)
